IMP biosynthesis via salvage pathway in Leptospira alstonii serovar Pingchang str. 80-412

Class: Purine metabolism. Proteins placed by automatic annotation (unreviewed entries).

Sub-pathway: IMP from hypoxanthine
Step 1 of 1: hypoxanthine phosphoribosyltransferase (EC 2.4.2.8). Genes: hpt (LEP1GSC193_2369, T0FTS0)
  IMP + diphosphate = hypoxanthine + 5-phospho-alpha-D-ribose 1-diphosphate [RHEA:17973]
  GMP + diphosphate = guanine + 5-phospho-alpha-D-ribose 1-diphosphate [RHEA:25424]
